Organism: Actibacterium EMB200-NS6, genome GCF_001305615.1 (Alphaproteobacteria); 9 of 12 orthologous groups of one pathway present.

- AtpA, FoF1-type ATP synthase, alpha subunit (COG0056; EC 7.1.2.2): TQ29_RS03015 (WP_054537961.1, 512 aa), TQ29_RS06860 (WP_054538551.1, 506 aa)
  ATP + H2O + 4 H(+)(in) = ADP + phosphate + 5 H(+)(out)
- AtpD, FoF1-type ATP synthase, beta subunit (COG0055; EC 7.1.2.2): TQ29_RS03025 (WP_054537963.1, 474 aa), TQ29_RS06910 (WP_054538560.1, 467 aa)
  ATP + H2O + 4 H(+)(in) = ADP + phosphate + 5 H(+)(out)
- AtpG, FoF1-type ATP synthase, gamma subunit (COG0224; EC 7.1.2.2): TQ29_RS03020 (WP_054537962.1, 291 aa), TQ29_RS06855 (WP_054538550.1, 290 aa)
  ATP + H2O + 4 H(+)(in) = ADP + phosphate + 5 H(+)(out)
- AtpH, FoF1-type ATP synthase, delta subunit (COG0712; EC 7.1.2.2): TQ29_RS03010 (WP_037204960.1, 186 aa)
  ATP + H2O + 4 H(+)(in) = ADP + phosphate + 5 H(+)(out)
- AtpC, FoF1-type ATP synthase, epsilon subunit (COG0355; EC 7.1.2.2): TQ29_RS03030 (WP_037204970.1, 139 aa), TQ29_RS06905 (WP_054538559.1, 147 aa)
  ATP + H2O + 4 H(+)(in) = ADP + phosphate + 5 H(+)(out)
- AtpB, FoF1-type ATP synthase, membrane subunit a (COG0356; EC 7.1.2.2): TQ29_RS06890 (WP_054538556.1, 222 aa), TQ29_RS13985 (WP_037207147.1, 249 aa)
  ATP + H2O + 4 H(+)(in) = ADP + phosphate + 5 H(+)(out)
- AtpF, FoF1-type ATP synthase, membrane subunit b or b' (COG0711; EC 7.1.2.2): TQ29_RS06865 (WP_054538552.1, 242 aa), TQ29_RS13970 (WP_054539656.1, 184 aa), TQ29_RS13975 (WP_054539657.1, 183 aa)
  ATP + H2O + 4 H(+)(in) = ADP + phosphate + 5 H(+)(out)
- AtpE, FoF1-type ATP synthase, membrane subunit c/Archaeal/vacuolar-type H+-ATPase, subunit K (COG0636; EC 7.1.2.2): TQ29_RS06870 (WP_037209436.1, 81 aa), TQ29_RS13980 (WP_037207145.1, 78 aa)
  ATP + H2O + 4 H(+)(in) = ADP + phosphate + 5 H(+)(out)
- AtpZ, FoF1-type ATP synthase AtpZ/Atp1/AtpQ subunit, putative Ca2+/Mg2+ transporter (COG5336; EC 7.1.2.2): TQ29_RS20955 (WP_054539658.1, 109 aa)
  ATP + H2O + 4 H(+)(in) = ADP + phosphate + 5 H(+)(out)
Not found in this genome: AtpI (COG3312), Atp1 (COG5756), AtpR (COG5757)

Pathway or system: FoF1-type ATP synthase.
